One subsystem of EMBL GEMs Thiothrix flexilis DSM 14609, a genome-scale metabolic model of Thiothrix flexilis DSM 14609: 4 reactions and 1 gene.
The model file names no subsystems; reactions are grouped by the subsystem or pathway that their identifiers have in BiGG, VMH, KEGG or MetaCyc, so a group may be only a fragment of its pathway.

1. Allantoin transport in via proton symport
   Allantoin [extracellular space] + H+ [extracellular space] <=> Allantoin [cytosol] + H+ [cytosol]

2. Deoxyadenosine kinase, EC 2.7.1.76
   ATP + Deoxyadenosine => ADP + DAMP + H+  (cytosol)

3. Deoxyguanosine kinase, EC 2.7.1.113, 2.7.1.145, 2.7.1.74
   ATP + Deoxyguanosine => ADP + DGMP + H+  (cytosol)

4. Gnnuc, EC 3.2.2.8
   Guanosine + H2O => Guanine + D-Ribose  (cytosol)
   Genes: WP_020558985.1

Subsystem: Purine metabolism